# Protein biosynthesis > organelle machinery > mitochondrial ribosome > small ribosomal subunit proteome > component mtRPS7

Organism: Daucus carota
Source: MapMan bin assignment (PLAZA 5.0)

Genes assigned to this bin (1):
- DCAR_032456

Identifier: 17.7.1.2.6
Parent bin: Protein biosynthesis > organelle machinery > mitochondrial ribosome > small ribosomal subunit proteome
